TRNA-queuosine biosynthesis in Paenibacillus graminis

Class: tRNA modification. Proteins placed by automatic annotation (unreviewed entries).

Member: preQ1 synthase (EC 1.7.1.13). Genes: queF (PGRAT_16845, A0A089M9R9)
  7-aminomethyl-7-carbaguanine + 2 NADP(+) = 7-cyano-7-carbaguanine + 2 NADPH + 3 H(+) [RHEA:13409]
Member: tRNA-guanosine(34) preQ1 transglycosylase (EC 2.4.2.29). Genes: tgt (PGRAT_25460, A0A089M9X6)
  7-aminomethyl-7-carbaguanine + guanosine(34) in tRNA = 7-aminomethyl-7-carbaguanosine(34) in tRNA + guanine [RHEA:24104]
Member: S-adenosylmethionine:tRNA ribosyltransferase-isomerase (EC 2.4.99.17). Genes: queA (PGRAT_25465, A0A089MBE2)
  7-aminomethyl-7-carbaguanosine(34) in tRNA + S-adenosyl-L-methionine = epoxyqueuosine(34) in tRNA + adenine + L-methionine + 2 H(+) [RHEA:32155]
